# Phytohormone action > jasmonic acid > biosynthesis > allene oxidase synthase (AOS)

Organism: Beta vulgaris
Source: MapMan bin assignment (PLAZA 5.0)

Genes assigned to this bin (2):
- EL10Ac3g06219
- EL10Ac9g21784

Identifier: 11.7.1.3
Parent bin: Phytohormone action > jasmonic acid > biosynthesis
